L-homocysteine biosynthesis in Polynucleobacter cosmopolitanus

Class: Amino-acid biosynthesis. Proteins placed by automatic annotation (unreviewed entries).

Sub-pathway: L-homocysteine from S-adenosyl-L-homocysteine
Step 1 of 1: adenosylhomocysteinase (EC 3.13.2.1). Genes: ahcY (AOC33_01800, A0A229FV24)
  S-adenosyl-L-homocysteine + H2O = L-homocysteine + adenosine [RHEA:21708]
